Valine, leucine and isoleucine degradation - Clostridium asparagiforme
KEGG pathway casp00280
Organism: Clostridium asparagiforme (Prokaryotes > Bacteria > Clostridia > Enterocloster)
The steps and any description are KEGG's general ones. This genome's genes are matched to them by orthology.
Class: Metabolism > Amino acid metabolism

Reactions:
* L-Leucine <=> 4-Methyl-2-oxopentanoate. L-Leucine + 2-Oxoglutarate <=> 4-Methyl-2-oxopentanoate + L-Glutamate (R01090, EC 2.6.1.42). Catalysed by branched-chain amino acid aminotransferase: NQ535_01790, NQ535_02790.
* Enzyme N6-(dihydrolipoyl)lysine => Enzyme N6-(lipoyl)lysine. Enzyme N6-(dihydrolipoyl)lysine + NAD+ <=> Enzyme N6-(lipoyl)lysine + NADH + H+ (R07618, EC 1.8.1.4). Catalysed by dihydrolipoyl dehydrogenase: lpdA (NQ535_00290).
* (S)-3-Hydroxy-3-methylglutaryl-CoA => Acetoacetate. (S)-3-Hydroxy-3-methylglutaryl-CoA <=> Acetyl-CoA + Acetoacetate (R01360, EC 4.1.3.4). Catalysed by hydroxymethylglutaryl-CoA lyase: NQ535_18920.
* (S)-3-Hydroxyisobutyrate <=> (S)-Methylmalonate semialdehyde. (S)-3-Hydroxyisobutyrate + NAD+ <=> (S)-Methylmalonate semialdehyde + NADH + H+ (R05066, EC 1.1.1.31). Catalysed by 3-hydroxyisobutyrate dehydrogenase: NQ535_26625.
* L-Valine <=> 3-Methyl-2-oxobutanoic acid. L-Valine + 2-Oxoglutarate <=> 3-Methyl-2-oxobutanoic acid + L-Glutamate (R01214, EC 2.6.1.42). Catalysed by branched-chain amino acid aminotransferase: NQ535_01790, NQ535_02790.
* L-Isoleucine <=> (S)-3-Methyl-2-oxopentanoic acid. L-Isoleucine + 2-Oxoglutarate <=> (S)-3-Methyl-2-oxopentanoic acid + L-Glutamate (R02199, EC 2.6.1.42). Catalysed by branched-chain amino acid aminotransferase: NQ535_01790, NQ535_02790.
